Nitrogen metabolism - Geobacillus icigianus
KEGG pathway gic00910
Organism: Geobacillus icigianus (Prokaryotes > Bacteria > Bacilli > Geobacillus)
Projected from a reference pathway through KEGG orthologs, so not all of it need apply to this organism.
Only part of this genome's gene assignments is listed here.
Class: Metabolism > Energy metabolism

## Reactions
  Ammonia => L-Glutamine. ATP + L-Glutamate + Ammonia <=> ADP + Orthophosphate + L-Glutamine (R00253, EC 6.3.1.2). Catalysed by glutamine synthetase: glnA (ACPVTF_07450), glnA (ACPVTF_09845).
  L-Glutamate <=> Ammonia. L-Glutamate + NADP+ + H2O <=> 2-Oxoglutarate + Ammonia + NADPH + H+ (R00248, EC 1.4.1.13). Catalysed by glutamate synthase (NADPH) large chain: gltB (ACPVTF_10825).
  L-Glutamine => L-Glutamate. 2 L-Glutamate + NADP+ <=> L-Glutamine + 2-Oxoglutarate + NADPH + H+ (R00114, EC 1.4.1.13). Catalysed by glutamate synthase (NADPH) large chain: gltB.
